Glycolysis in Phascolarctobacterium faecium JCM 30894

Genome GCF_003945365.1 (Negativicutes); 12 of 18 orthologous groups present.

- Pgi, Glucose-6-phosphate isomerase (COG0166; EC 5.3.1.9): PFJ30894_RS10515 (WP_125669781.1, 481 aa)
- PfkA, 6-phosphofructokinase, ATP- or PPi-dependent (COG0205; EC 2.7.1.11;EC 2.7.1.90): PFJ30894_RS05065 (WP_021717372.1, 364 aa)
- RbsK, 6-phosphofructokinase, ribokinase family (COG0524; EC 2.7.1.11): PFJ30894_RS06365 (WP_125669331.1, 297 aa)
- Fba, Fructose bisphosphate aldolase, class II (COG0191; EC 4.1.2.13): PFJ30894_RS08855 (WP_046431370.1, 309 aa)
- FbaB, Fructose bisphosphate aldolase, class IA (COG1830; EC 4.1.2.13): PFJ30894_RS02660 (WP_021718706.1, 293 aa)
- TpiA, Triosephosphate isomerase (COG0149; EC 5.3.1.1): PFJ30894_RS09835 (WP_125669726.1, 641 aa)
- GapA, Glyceraldehyde-3-phosphate dehydrogenase (COG0057; EC 1.2.1.12): PFJ30894_RS09840 (WP_113077643.1, 335 aa)
- Pgk, 3-phosphoglycerate kinase (COG0126; EC 2.7.2.3): PFJ30894_RS09835 (WP_125669726.1, 641 aa)
- GpmI, Phosphoglycerate mutase, BPG-independent (COG0696; EC 5.4.2.12): PFJ30894_RS09830 (WP_113077645.1, 511 aa)
- ApgM, Phosphoglycerate mutase, BPG-independent, archaeal type (COG3635; EC 5.4.2.12): PFJ30894_RS08630 (WP_125669588.1, 379 aa)
- Eno, Enolase (COG0148; EC 4.2.1.11): PFJ30894_RS09825 (WP_021717204.1, 428 aa)
- PykF, Pyruvate kinase (COG0469; EC 2.7.1.40): PFJ30894_RS06740 (WP_113077142.1, 582 aa)
Not found in this genome: Glk (COG0837), Hxk (COG5026), OxdD (COG2140), Pfk2 (COG4809), Fba1 (COG3588), GpmA (COG0588)
